Biotin biosynthesis in Athelia psychrophila

Class: Cofactor biosynthesis. Proteins placed by automatic annotation (unreviewed entries).

Other members. Genes: FIBSPDRAFT_781104 (A0A166QQI6), FIBSPDRAFT_774814 (A0A166V0N8)
